A KEGG organism pathway
Organism: Formosa sediminum (Prokaryotes > Bacteria > Bacteroidota > Formosa)
The steps and any description are KEGG's general ones. This genome's genes are matched to them by orthology.

Genes
- secY (FNB79_07420): preprotein translocase subunit SecY [K03076]
- secE (FNB79_00475): preprotein translocase subunit SecE [K03073]
- secG (FNB79_01895): preprotein translocase subunit SecG [K03075]
- FNB79_07720: protein translocase subunit SecDF [K12257]
- yajC (FNB79_15780): preprotein translocase subunit YajC [K03210]
- yidC (FNB79_08925): membrane protein insertase YidC [K03217]
- secA (FNB79_09005): preprotein translocase subunit SecA [K03070; EC 7.4.2.8]
- FNB79_07645: signal recognition particle protein [K03106; EC 3.6.5.4]
- ffs (FNB79_15735): signal recognition particle sRNA small type [K01983]
- ftsY (FNB79_08875): signal recognition particle-docking protein FtsY [K03110]
- FNB79_01485: twin-arginine translocase TatA/TatE family subunit [K03116]
- FNB79_04215: twin-arginine translocase TatA/TatE family subunit [K03116]
- tatC (FNB79_15860): twin-arginine translocase subunit TatC [K03118]
- lepB (FNB79_16735): signal peptidase I [K03100; EC 3.4.21.89]
- lspA (FNB79_02490): signal peptidase II [K03101; EC 3.4.23.36]
- FNB79_05265: lipoprotein signal peptidase [K03101; EC 3.4.23.36]

This pathway is Protein export - Formosa sediminum.
KEGG pathway fop03060
Class: Genetic Information Processing > Folding, sorting and degradation
